# Hus1
Organism: Mus musculus (translated from human by orthology)
Evidence: text mining, prediction, high-throughput screens or automatic expansion of pathway diagrams; not curated as such by hand
Identifier: Q8BQY8
Protein name: Checkpoint protein HUS1

Text-mined or predicted regulation:
Transcription factors without a cited paper, each regulates transcription of Hus1: Cebpa, Ctcf, E2f4, Egr1, Esr1, Ets1, Fos, Foxa1, Gata2, Gata3, Hnf4a, Mitf, Prdm14, Sox2, Stat1, Tfap2c, Znf263 [PAZAR, DoRothEA confidence D]; Esr2 [ReMap, DoRothEA confidence D]